phytyl diphosphate biosynthesis

Organism: Marchantia polymorpha
Source: MpolymorphaCyc enzyme list, placed on PMN pathways by enzyme name (computationally predicted pathway/genome database)

Reactions in order:
1. geranylgeranyl diphosphate + NADPH + H+ => dihydrogeranylgeranyl diphosphate + NADP+ (EC 1.3.1; RXN-7658)
   enzyme: geranylgeranyl diphosphate reductase, encoded by Mapoly0116s0015
2. dihydrogeranylgeranyl diphosphate + NADPH + H+ => tetrahydrogeranylgeranyl diphosphate + NADP+ (EC 1.3.1; RXN-7659)
   enzyme: dihydrogeranylgeranyl diphosphate reductase, encoded by Mapoly0116s0015
3. tetrahydrogeranylgeranyl diphosphate + NADPH + H+ => phytyl diphosphate + NADP+ (EC 1.3.1; RXN-7660)
   enzyme: tetrahydrogeranylgeranyl diphosphate reductase, encoded by Mapoly0116s0015

Genes (1): Mapoly0116s0015

Identifier: PWY-5063
Synonyms: phytyl pyrophosphate biosynthesis; phytyl-PP biosynthesis
Pathway class: Phytyl Diphosphate Biosynthesis
Part of: superpathway of phylloquinol biosynthesis
Linked pathways: phytyl diphosphate -> chlorophyll a biosynthesis I -> vitamin E biosynthesis (tocopherols) -> phylloquinol biosynthesis
Evidence in the reference record: author statement, computational
References: PMID 15568974

Summary (from the reference record of this pathway):
General information: The phytyl chain is an essential component in the structure of the diverse group of prenyllipids such as chlorophylls, tocopherols and phylloquinone [PMID 9492312]. The phytyl chain allows for the insertion of those compounds into the hydrophobic core of membranes such as the plastid membrane of chloroplasts and etioplasts. Two date, in the case of the formation of chlorophylls, two pathways of prenylation have been considered: a) the first concerns the prenylation of chlorophyllide a with geranylgeranyl diphosphate (GGPP) to form geranylgeranyl-chlorophyllide a, this latter being then converted through several successive steps of reduction to form chlorophyll a (see chlorophyll a biosynthesis II), and b) the second first converts geranylgeranyl diphosphate to phytyl diphosphate (phyPP, this pathway), this latter compound being prenylated to chlorophyllide a to form chlorophyll a. The former route was detected in plant etioplasts [PMID 7408876], whilst the second was reported in chloroplasts (where tocopherol [PMID 7447462] and phylloquinone [PMID 7274213] also appear to be using route of prenylation using preformed phyPP). Enzyme information: In Arabidopsis thaliana a multifunctional enzyme was shown to be able to catalyze the multiple reduction steps in both routes: GGPP to phyPP as well as GG-chlorophyllide a to chlorophyll a [PMID 9492312].
